Clusters of the STRING functional association network
Organism: Nelumbo nucifera

Mixed, incl. Zeatin biosynthesis, and Berberine/berberine-like: LOC104586568, LOC104586639, LOC104588209, LOC104589060, LOC104589092, LOC104589920, LOC104595411, LOC104591705, LOC104592899, LOC104595590, LOC104594112, LOC104594879, LOC104595440, LOC104598425, LOC104600703, LOC104600405, LOC104600686, LOC104602941, LOC104602968, LOC104600403, LOC104600585, LOC104601870, LOC104602154, LOC104603203, LOC104603363, LOC104606188, LOC104607923, LOC104613458, LOC104610031, LOC104610555, LOC104599435, LOC104600407, LOC109114894
Mixed, incl. Zeatin biosynthesis, and Berberine/berberine-like: LOC104586639, LOC104588209, LOC104589060, LOC104589092, LOC104589920, LOC104595411, LOC104595590, LOC104594112, LOC104594879, LOC104598425, LOC104600703, LOC104600405, LOC104602941, LOC104602968, LOC104600403, LOC104601870, LOC104602154, LOC104603203, LOC104603363, LOC104606188, LOC104613458, LOC104610031, LOC104610555, LOC104599435, LOC104600407, LOC109114894
Mixed, incl. Zeatin biosynthesis, and N6-(Delta2-isopentenyl)-adenosine 5-monophosphate phosphoribohydrolase activity: LOC104589060, LOC104589092, LOC104589920, LOC104595590, LOC104594112, LOC104594879, LOC104598425, LOC104600703, LOC104602941, LOC104602968, LOC104601870, LOC104602154, LOC104603203, LOC104603363, LOC104613458, LOC104610031, LOC104610555, LOC104599435
Zeatin biosynthesis, and N6-(Delta2-isopentenyl)-adenosine 5-monophosphate phosphoribohydrolase activity: LOC104589092, LOC104589920, LOC104595590, LOC104594112, LOC104594879, LOC104598425, LOC104602941, LOC104602968, LOC104601870, LOC104602154, LOC104613458, LOC104610031, LOC104610555
Zeatin biosynthesis: LOC104595590, LOC104602941, LOC104602968, LOC104601870, LOC104602154
Mixed, incl. Oxygen oxidoreductase covalent FAD-binding site, and 1-aminocyclopropane-1-carboxylate oxidase activity: LOC104589092, LOC104594112, LOC104598425, LOC104613458, LOC104610031
Mixed, incl. Ribosomal protein S14, and Ribosomal protein S12/S23: LOC104607239, LOC104610663, rps12, rps14, rps2
Mixed, incl. Hormone catabolic process, and Dormancy/auxin associated protein: LOC104589060, LOC104600703, LOC104603203, LOC104603363, LOC104599435
Berberine/berberine-like, and Late embryogenesis abundant protein: LOC104586639, LOC104588209, LOC104595411, LOC104600405, LOC104600403, LOC104606188, LOC104600407, LOC109114894
Mixed, incl. ELMO domain, and Polyketide cyclase / dehydrase and lipid transport: LOC104592899, LOC104595440, LOC104600686, LOC104600585, LOC104607923
Starch and sucrose metabolism: AGPL1, LOC104587877, LOC104589296, LOC104589752, LOC104589098, LOC104586740, LOC104587697, LOC104590451, LOC104590674, LOC104589519, LOC104590896, LOC104593644, LOC104591200, LOC104595585, LOC104596060, LOC104596849, LOC104596455, LOC104597622, AGPS1, LOC104594060, LOC104598114, LOC104598172, LOC104598894, LOC104597988, LOC104600019, LOC104597014, LOC104601598, LOC104602206, LOC104598340, LOC104602103, LOC104602716, LOC104598963, LOC104604037, LOC104603722, LOC104604810, LOC104601823, LOC104604929, LOC104606968, LOC104603695, LOC104603742, LOC104604559, LOC104608246, LOC104609848, LOC104610318, LOC104612203, LOC104612665, LOC104612753, LOC104612797, LOC104607577, LOC104604263, LOC104610595, Wx, SbeI, Waxy
Starch and sucrose metabolism: AGPL1, LOC104587877, LOC104589296, LOC104589752, LOC104589098, LOC104586740, LOC104587697, LOC104590451, LOC104590674, LOC104589519, LOC104590896, LOC104593644, LOC104595585, LOC104596849, LOC104596455, LOC104597622, AGPS1, LOC104594060, LOC104598114, LOC104598172, LOC104598894, LOC104597988, LOC104600019, LOC104597014, LOC104601598, LOC104602206, LOC104598340, LOC104602103, LOC104602716, LOC104598963, LOC104604037, LOC104603722, LOC104604810, LOC104601823, LOC104606968, LOC104603695, LOC104603742, LOC104604559, LOC104608246, LOC104609848, LOC104612203, LOC104612665, LOC104612753, LOC104612797, LOC104604263, LOC104610595, Wx, SbeI, Waxy
Mixed, incl. Glycogen metabolic process, and Bacterial/plant glycogen synthase: AGPL1, LOC104587877, LOC104589296, LOC104589752, LOC104589098, LOC104586740, LOC104587697, LOC104590451, LOC104590674, LOC104590896, LOC104593644, LOC104595585, LOC104596849, LOC104596455, AGPS1, LOC104594060, LOC104598172, LOC104598894, LOC104597988, LOC104600019, LOC104597014, LOC104601598, LOC104602206, LOC104598963, LOC104604037, LOC104603722, LOC104604810, LOC104601823, LOC104606968, LOC104603742, LOC104604559, LOC104608246, LOC104612203, LOC104612665, LOC104612753, LOC104612797, LOC104604263, LOC104610595, Wx, SbeI
Mixed, incl. Glycogen metabolic process, and Bacterial/plant glycogen synthase: AGPL1, LOC104587877, LOC104589296, LOC104589098, LOC104586740, LOC104587697, LOC104590451, LOC104590674, LOC104590896, LOC104593644, LOC104595585, LOC104596849, LOC104596455, AGPS1, LOC104594060, LOC104598172, LOC104598894, LOC104597988, LOC104600019, LOC104597014, LOC104601598, LOC104602206, LOC104598963, LOC104603722, LOC104604810, LOC104601823, LOC104608246, LOC104612203, LOC104612665, LOC104612753, LOC104612797, LOC104604263, LOC104610595, Wx, SbeI
Mixed, incl. Alpha amylase, catalytic domain, and Glycogen catabolic process: LOC104587877, LOC104589296, LOC104589098, LOC104586740, LOC104593644, LOC104595585, LOC104596849, AGPS1, LOC104594060, LOC104598172, LOC104597988, LOC104600019, LOC104597014, LOC104601598, LOC104598963, LOC104604810, LOC104608246, LOC104612203, LOC104612753, LOC104612797, LOC104604263, LOC104610595, Wx, SbeI
Alpha amylase, catalytic domain, and Glycogen catabolic process: LOC104587877, LOC104589296, LOC104589098, LOC104586740, LOC104593644, LOC104596849, LOC104594060, LOC104597988, LOC104600019, LOC104597014, LOC104601598, LOC104598963, LOC104604810, LOC104608246, LOC104612753, LOC104612797, LOC104604263, Wx, SbeI
Mixed, incl. Glycogen catabolic process, and 4-alpha-glucanotransferase: LOC104589296, LOC104589098, LOC104586740, LOC104593644, LOC104597988, LOC104600019, LOC104597014, LOC104598963, LOC104608246, LOC104612753, LOC104604263, SbeI
Glycogen catabolic process, and 4-alpha-glucanotransferase: LOC104589296, LOC104589098, LOC104593644, LOC104597988, LOC104600019, LOC104597014, LOC104608246
1,4-alpha-glucan-branching enzyme, and ADP-glucose-starch glucosyltransferase activity: LOC104587877, LOC104594060, LOC104604810, LOC104612797, Wx
Sucrose synthase, and Glucose-1-phosphate adenylyltransferase: LOC104590451, LOC104590674, LOC104590896, LOC104598894, LOC104602206, LOC104603722, LOC104601823
Glycoside hydrolase, family 14, conserved site, and Galactose mutarotase, N-terminal barrel: LOC104598340, LOC104602103, LOC104602716, LOC104603695, LOC104609848
Trehalose-phosphatase, and Plant galacturonosyltransferase GAUT: LOC104586143, LOC104587515, LOC104590476, LOC104586565, LOC104589937, LOC104593242, LOC104588804, LOC104592518, LOC104593975, LOC104597877, LOC104598574, LOC104596227, LOC104600120, LOC104599829, LOC104597829, LOC104602297, LOC104598713, LOC104600347, LOC104605340, LOC104604736, LOC104605199, LOC104606206, LOC104605952, LOC104607308, LOC104608352, LOC104607856, LOC104607905, LOC104608282, LOC104608406, LOC104610278, LOC104611492, LOC104612356, LOC104608984, LOC104611481, LOC104609546, LOC104609446, LOC104610830
Trehalose-phosphatase, and Plant galacturonosyltransferase GAUT: LOC104586143, LOC104587515, LOC104590476, LOC104586565, LOC104589937, LOC104593242, LOC104588804, LOC104592518, LOC104597877, LOC104598574, LOC104596227, LOC104600120, LOC104599829, LOC104597829, LOC104602297, LOC104600347, LOC104605340, LOC104604736, LOC104605952, LOC104607308, LOC104608352, LOC104607856, LOC104607905, LOC104608282, LOC104608406, LOC104610278, LOC104611492, LOC104612356, LOC104608984, LOC104611481, LOC104609446, LOC104610830
Trehalose-phosphatase, and Sucrose synthase: LOC104586143, LOC104587515, LOC104590476, LOC104586565, LOC104593242, LOC104588804, LOC104592518, LOC104597877, LOC104598574, LOC104596227, LOC104600120, LOC104599829, LOC104602297, LOC104600347, LOC104605340, LOC104604736, LOC104605952, LOC104607308, LOC104608352, LOC104607856, LOC104607905, LOC104608406, LOC104611492, LOC104612356, LOC104608984, LOC104611481, LOC104609446
Trehalose-phosphatase: LOC104586565, LOC104593242, LOC104588804, LOC104598574, LOC104600120, LOC104602297, LOC104600347, LOC104605340, LOC104604736, LOC104605952, LOC104607308, LOC104607905, LOC104608406, LOC104611492, LOC104612356, LOC104608984, LOC104611481
Trehalose-phosphatase: LOC104586565, LOC104588804, LOC104602297, LOC104600347, LOC104605340, LOC104604736, LOC104605952, LOC104607308, LOC104607905, LOC104608406, LOC104611492, LOC104608984
Trehalose-phosphatase: LOC104588804, LOC104600347, LOC104604736, LOC104607308, LOC104611492
Sucrose synthase, and Uronic acid metabolic process: LOC104586143, LOC104587515, LOC104590476, LOC104592518, LOC104597877, LOC104596227, LOC104599829, LOC104608352, LOC104607856, LOC104609446
Sucrose synthase, and Uronic acid metabolic process: LOC104587515, LOC104592518, LOC104597877, LOC104608352, LOC104607856
Sucrose synthase, and Uronic acid metabolic process: LOC104586143, LOC104590476, LOC104596227, LOC104599829, LOC104609446
Glycogen breakdown (glycogenolysis), and Glycosyltransferase subfamily 4-like, N-terminal domain: LOC104596481, LOC104599230, LOC104597062, LOC104598525, LOC104602346
Nucleotide-sugar biosynthetic process, and NAD-dependent epimerase/dehydratase: LOC104586963, LOC104590106, LOC104589710, LOC104591068, LOC104587342, LOC104588090, LOC104589540, LOC104594584, LOC104590543, LOC104592093, LOC104596207, LOC104597092, LOC104596165, LOC104597981, LOC104597685, LOC104598365, LOC104594658, LOC104594867, LOC104598942, LOC104596210, LOC104599693, LOC104599211, LOC104599256, LOC104597982, LOC104601287, LOC104602248, LOC104598784, LOC104598792, LOC104601106, LOC104601119, LOC104602385, LOC104606683, LOC104606180, LOC104608006, LOC104608336, LOC104607671, LOC104605367, LOC104605454, LOC104608978, LOC104610375, LOC104607483, LOC104607977, LOC104612528, LOC104609581, LOC104612322, LOC104609970, LOC104611461, LOC104588586, LOC104602849, LOC104608755, LOC104608001, LOC104610445, LOC104613267
Nucleotide-sugar biosynthetic process, and UDP-glucuronate 4-epimerase activity: LOC104586963, LOC104590106, LOC104587342, LOC104588090, LOC104589540, LOC104594584, LOC104596207, LOC104597092, LOC104596165, LOC104597981, LOC104597685, LOC104598365, LOC104594658, LOC104598942, LOC104599211, LOC104599256, LOC104597982, LOC104602248, LOC104598784, LOC104598792, LOC104601106, LOC104601119, LOC104602385, LOC104606683, LOC104606180, LOC104608336, LOC104605367, LOC104605454, LOC104608978, LOC104610375, LOC104607483, LOC104607977, LOC104612528, LOC104609581, LOC104612322, LOC104611461, LOC104602849, LOC104608755, LOC104608001, LOC104613267
Nucleotide-sugar biosynthetic process, and UDP-glucuronate 4-epimerase activity: LOC104586963, LOC104590106, LOC104587342, LOC104588090, LOC104589540, LOC104594584, LOC104597092, LOC104597981, LOC104597685, LOC104598365, LOC104594658, LOC104598942, LOC104599211, LOC104599256, LOC104597982, LOC104602248, LOC104598784, LOC104598792, LOC104601106, LOC104601119, LOC104606683, LOC104606180, LOC104605367, LOC104605454, LOC104608978, LOC104610375, LOC104607483, LOC104607977, LOC104612528, LOC104609581, LOC104612322, LOC104611461, LOC104602849, LOC104608755, LOC104613267
Nucleotide-sugar biosynthetic process, and UDP-glucuronate 4-epimerase activity: LOC104587342, LOC104589540, LOC104594584, LOC104597981, LOC104597685, LOC104598365, LOC104594658, LOC104598942, LOC104599211, LOC104599256, LOC104597982, LOC104602248, LOC104598784, LOC104598792, LOC104601106, LOC104606683, LOC104606180, LOC104605367, LOC104605454, LOC104608978, LOC104612528, LOC104612322, LOC104611461, LOC104608755
Mixed, incl. Formation of the active cofactor, UDP-glucuronate, and UDP-D-xylose metabolic process: LOC104587342, LOC104589540, LOC104597981, LOC104597685, LOC104594658, LOC104598942, LOC104599211, LOC104597982, LOC104598784, LOC104598792, LOC104601106, LOC104606683, LOC104605367, LOC104605454, LOC104608978, LOC104612528, LOC104612322, LOC104611461, LOC104608755
Mixed, incl. Polysaccharide biosynthesis protein, and UDP binding domain: LOC104587342, LOC104594658, LOC104599211, LOC104597982, LOC104601106, LOC104605367, LOC104612528, LOC104612322
Mixed, incl. UTP--glucose-1-phosphate uridylyltransferase, and dTDP-glucose 4,6-dehydratase: LOC104589540, LOC104597685, LOC104598784, LOC104606683, LOC104608978, LOC104608755
Organellar large ribosomal subunit: LOC104594322, LOC104599079, LOC104607387, LOC104608637, LOC104605238, LOC104604135
Mixed, incl. GDP-mannose 4,6-dehydratase, and GDP-mannose 3,5-epimerase activity: LOC104590106, LOC104588090, LOC104601119, LOC104610375, LOC104607977, LOC104609581, LOC104602849
